A KEGG organism pathway
Organism: Sutterella faecalis (Prokaryotes > Bacteria > Betaproteobacteria > Sutterella)
Projected from a reference pathway through KEGG orthologs, so not all of it need apply to this organism.

Reactions:
  Trinitrotoluene => 4-Hydroxylamino-2,6-dinitrotoluene. Trinitrotoluene + 2 NADPH + 2 H+ <=> 4-Hydroxylamino-2,6-dinitrotoluene + 2 NADP+ + H2O (R08014, EC 1.-.-.-). Catalysed by nitroreductase / dihydropteridine reductase: FG381_10485, FG381_10490.
  2,4-Diamino-6-nitrotoluene <=> 2,4-Diamino-6-hydroxylaminotoluene (R08034, EC 1.12.99.6, 1.2.7.1). Catalysed by pyruvate ferredoxin oxidoreductase alpha subunit: porA (FG381_08215); pyruvate ferredoxin oxidoreductase beta subunit: FG381_08220; pyruvate ferredoxin oxidoreductase gamma subunit: FG381_08210; hydrogenase large subunit: FG381_12425; hydrogenase small subunit: FG381_12420.
  Trinitrotoluene => 4-Hydroxylamino-2,6-dinitrotoluene. Trinitrotoluene + 2 NADH + 2 H+ <=> 4-Hydroxylamino-2,6-dinitrotoluene + 2 NAD+ + H2O (R08017, EC 1.-.-.-). Catalysed by nitroreductase / dihydropteridine reductase: FG381_10485, FG381_10490.
  Trinitrotoluene => 2-Hydroxylamino-4,6-dinitrotoluene. Trinitrotoluene + 2 NADH + 2 H+ <=> 2-Hydroxylamino-4,6-dinitrotoluene + 2 NAD+ + H2O (R08042, EC 1.-.-.-). Catalysed by nitroreductase / dihydropteridine reductase: FG381_10485, FG381_10490.

Name of this pathway: Nitrotoluene degradation - Sutterella faecalis
KEGG pathway sutk00633
Class: Metabolism > Xenobiotics biodegradation and metabolism
